MapMan bin: Protein homeostasis > ubiquitin-proteasome system > ubiquitin-fold protein conjugation > Cullin-based ubiquitylation complexes > CUL4-DDB1 E3 ubiquitin ligase complexes > substrate adaptor activities
Species: Lolium perenne
Database: MapMan bin assignment (PLAZA 5.0)
Identifier: 19.2.2.8.3.4
Parent bin: Protein homeostasis > ubiquitin-proteasome system > ubiquitin-fold protein conjugation > Cullin-based ubiquitylation complexes > CUL4-DDB1 E3 ubiquitin ligase complexes
Child terms with annotated genes: Protein homeostasis > ubiquitin-proteasome system > ubiquitin-fold protein conjugation > Cullin-based ubiquitylation complexes > CUL4-DDB1 E3 ubiquitin ligase complexes > substrate adaptor activities > substrate adaptor (OZS3) (1); Protein homeostasis > ubiquitin-proteasome system > ubiquitin-fold protein conjugation > Cullin-based ubiquitylation complexes > CUL4-DDB1 E3 ubiquitin ligase complexes > substrate adaptor activities > substrate adaptor (ABD1) (4); Protein homeostasis > ubiquitin-proteasome system > ubiquitin-fold protein conjugation > Cullin-based ubiquitylation complexes > CUL4-DDB1 E3 ubiquitin ligase complexes > substrate adaptor activities > substrate adaptor (ASG2) (1); Protein homeostasis > ubiquitin-proteasome system > ubiquitin-fold protein conjugation > Cullin-based ubiquitylation complexes > CUL4-DDB1 E3 ubiquitin ligase complexes > substrate adaptor activities > COP1-SPA substrate adaptor subcomplex (3)

Protein homeostasis > ubiquitin-proteasome system > ubiquitin-fold protein conjugation > Cullin-based ubiquitylation complexes > CUL4-DDB1 E3 ubiquitin ligase complexes > substrate adaptor activities > substrate adaptor (OZS3) (1):
V3.Lp_chr1_0G8110

Protein homeostasis > ubiquitin-proteasome system > ubiquitin-fold protein conjugation > Cullin-based ubiquitylation complexes > CUL4-DDB1 E3 ubiquitin ligase complexes > substrate adaptor activities > substrate adaptor (ABD1) (4):
- V3.Lp_chr7_0.1G12334
- V3.Lp_chr7_0.1G12328
- V3.Lp_chr4_0G19588
- V3.Lp_chr1_0G10584

Protein homeostasis > ubiquitin-proteasome system > ubiquitin-fold protein conjugation > Cullin-based ubiquitylation complexes > CUL4-DDB1 E3 ubiquitin ligase complexes > substrate adaptor activities > substrate adaptor (ASG2) (1):
- V3.Lp_chr4_0G24900

Protein homeostasis > ubiquitin-proteasome system > ubiquitin-fold protein conjugation > Cullin-based ubiquitylation complexes > CUL4-DDB1 E3 ubiquitin ligase complexes > substrate adaptor activities > COP1-SPA substrate adaptor subcomplex (3):
V3.Lp_chr3_0G16454, V3.Lp_chr6_0G17144, V3.Lp_chr1_0G18810
